A KEGG organism pathway
Organism: Gamma proteobacterium HdN1 (Prokaryotes > Bacteria > other Gammaproteobacteria > unclassified Gammaproteobacteria)
Projected from a reference pathway through KEGG orthologs, so not all of it need apply to this organism.

[Reactions]
* L-Methionine => S-Adenosyl-L-methionine. Orthophosphate + Diphosphate + S-Adenosyl-L-methionine <=> ATP + L-Methionine + H2O (R00177, EC 2.5.1.6). Catalysed by S-adenosylmethionine synthetase: metK (HDN1F_36480).
* 3-Dehydroshikimate => 3,5-Dehydroshikimate. 3-Dehydroshikimate + NADP+ <=> 3,5-Dehydroshikimate + NADPH + H+ (R12885, EC 1.1.1.25). Catalysed by shikimate dehydrogenase: aroE (HDN1F_00580).

The pathway described above: Biosynthesis of various plant secondary metabolites - Gamma proteobacterium HdN1
KEGG pathway gpb00999
Class: Metabolism > Biosynthesis of other secondary metabolites
